One subsystem of EMBL GEMs Clostridium carboxidivorans P7, a genome-scale metabolic model of Clostridium carboxidivorans P7: 27 reactions and 29 genes.
The model file names no subsystems; reactions are grouped by the subsystem or pathway that their identifiers have in BiGG, VMH, KEGG or MetaCyc, so a group may be only a fragment of its pathway.

1. 4-aminobutyrate transaminase, EC 2.6.1.19
   4-Aminobutanoate + 2-Oxoglutarate -> L-Glutamate + Succinic semialdehyde  (cytosol)
   Genes: WP_007063991.1

2. N-acetylglutamate synthase, EC 2.3.1.1
   Acetyl-CoA + L-Glutamate -> N-Acetyl-L-glutamate + CoA + H+  (cytosol)

3. Acetylglutamate kinase, EC 2.7.2.8
   N-Acetyl-L-glutamate + ATP -> N-Acetyl-L-glutamyl 5-phosphate + ADP  (cytosol)
   Genes: WP_007059973.1

4. N-acetyl-g-glutamyl-phosphate reductase, EC 1.2.1.38
   N-Acetyl-L-glutamate 5-semialdehyde + NADP+ + Phosphate <-> N-Acetyl-L-glutamyl 5-phosphate + H+ + NADPH  (cytosol)
   Genes: WP_007064524.1

5. Acetylornithine transaminase, EC 2.6.1.11
   N2-Acetyl-L-ornithine + 2-Oxoglutarate <-> N-Acetyl-L-glutamate 5-semialdehyde + L-Glutamate  (cytosol)
   Genes: WP_007059972.1 or WP_007060749.1

6. N-acetylornithine deacetylase
   N-Acetyl-L-glutamate 5-semialdehyde + H2O -> Acetate + L-Glutamate 5-semialdehyde  (cytosol)
   Genes: WP_007060782.1

7. L-glutamate 5-semialdehyde dehydratase (spontaneous)
   L-Glutamate 5-semialdehyde -> 1-Pyrroline-5-carboxylate + H+ + H2O  (cytosol)
   Genes: none (spontaneous)

8. Pyrroline-5-carboxylate reductase, EC 1.5.1.2
   1-Pyrroline-5-carboxylate + 2 H+ + NADPH -> NADP+ + L-Proline  (cytosol)
   Genes: WP_007059692.1 or WP_007064693.1

9. Pyrroline-5-carboxylate reductase(nadh), EC 1.5.99.8
   1-Pyrroline-5-carboxylate + 2 H+ + NADH -> NAD+ + L-Proline  (cytosol)
   Genes: WP_007059692.1 or WP_007064693.1

10. Glutamate 5-kinase, EC 2.7.2.11
   ATP + L-Glutamate -> ADP + L-Glutamate 5-phosphate  (cytosol)
   Genes: WP_007064678.1

11. Glutamate-5-semialdehyde dehydrogenase, EC 1.2.1.41
   L-Glutamate 5-phosphate + H+ + NADPH -> L-Glutamate 5-semialdehyde + NADP+ + Phosphate  (cytosol)
   Genes: WP_007059083.1

12. Gamma-hydroxybutyrate dehydrogenase (NADH), EC 1.1.1.61
   H+ + NADH + Succinic semialdehyde <-> Gamma-hydroxybutyrate + NAD+  (cytosol)

13. Succinate-semialdehyde dehydrogenase (NAD), EC 1.2.1.24
   H2O + NAD+ + Succinic semialdehyde -> 2 H+ + NADH + Succinate  (cytosol)
   Genes: WP_007060616.1

14. Succinate-semialdehyde dehydrogenase (NADP), EC 1.2.1.79
   H2O + NADP+ + Succinic semialdehyde -> 2 H+ + NADPH + Succinate  (cytosol)
   Genes: WP_007060616.1

15. Acetylornithine deacetylase, EC 3.5.1.16
   N2-Acetyl-L-ornithine + H2O -> Acetate + Ornithine  (cytosol)
   Genes: WP_007060782.1

16. Ornithine carbamoyltransferase, EC 2.1.3.3
   Carbamoyl phosphate + Ornithine <-> L-Citrulline + H+ + Phosphate  (cytosol)
   Genes: WP_007061000.1 or WP_007064030.1

17. Argininosuccinate synthase, EC 6.3.4.5
   L-Aspartate + ATP + L-Citrulline -> AMP + N(omega)-(L-Arginino)succinate + H+ + Diphosphate  (cytosol)
   Genes: WP_007064117.1

18. Argininosuccinate lyase, EC 4.3.2.1
   N(omega)-(L-Arginino)succinate <-> L-Arginine + Fumarate  (cytosol)
   Genes: WP_007064118.1

19. Arginine decarboxylase, EC 4.1.1.19
   L-Arginine + H+ -> Agmatine + CO2  (cytosol)
   Genes: WP_007060416.1 or WP_007061883.1 or WP_007063044.1

20. Ornithine cyclodeaminase, EC 4.3.1.12
   Ornithine -> Ammonium + L-Proline  (cytosol)
   Genes: WP_007059979.1

21. Ornithine Decarboxylase, EC 4.1.1.17
   H+ + Ornithine -> CO2 + Putrescine  (cytosol)
   Genes: WP_007061883.1 or WP_007063044.1

22. Spermidine synthase, EC 2.5.1.16
   S-Adenosylmethioninamine + Putrescine -> 5-Methylthioadenosine + H+ + Spermidine  (cytosol)
   Genes: WP_007061943.1 or WP_007062259.1

23. Methylthioadenosine nucleosidase, EC 3.2.2.9
   5-Methylthioadenosine + H2O -> 5-Methylthio-D-ribose + Adenine  (cytosol)
   Genes: WP_007063849.1

24. Ornithine transaminase, EC 2.6.1.13
   2-Oxoglutarate + Ornithine -> L-Glutamate + L-Glutamate 5-semialdehyde  (cytosol)
   Genes: WP_007059972.1

25. Adenosylmethionine decarboxylase, EC 4.1.1.50
   S-Adenosyl-L-methionine + H+ -> S-Adenosylmethioninamine + CO2  (cytosol)
   Genes: WP_007061045.1 or WP_007062260.1

26. Aminopeptidase (pro-gly)
   H2O + L-Prolinylglycine -> Glycine + L-Proline  (cytosol)
   Genes: WP_007063274.1

27. Carbamoyl-phosphate synthase (glutamine-hydrolysing), EC 6.3.5.5
   2 ATP + L-Glutamine + H2O + Bicarbonate -> 2 ADP + Carbamoyl phosphate + L-Glutamate + 2 H+ + Phosphate  (cytosol)
   Genes: (WP_007063824.1 and WP_007064376.1) or (WP_007063989.1 and WP_007063990.1)

Genes: WP_007063991.1, WP_007059973.1, WP_007060782.1, WP_007059972.1, WP_007060749.1, WP_007061045.1, WP_007062260.1, WP_007064524.1, WP_007063274.1, WP_007060416.1, WP_007061883.1, WP_007063044.1, WP_007064118.1, WP_007064117.1, WP_007063824.1, WP_007064376.1, WP_007063989.1, WP_007063990.1, WP_007059083.1, WP_007064678.1, WP_007063849.1, WP_007061000.1, WP_007064030.1, WP_007059979.1, WP_007059692.1, WP_007064693.1, WP_007061943.1, WP_007062259.1, WP_007060616.1

Subsystem: Arginine and proline metabolism